# KEGG_SYNTAXIN_OF_PLANTS_SYP5

Organism: Populus trichocarpa
Source: PlantGSEA

syntaxin of plants SYP5

Genes (1):
Potri.016G030100
